Pathway: SNARE interactions in vesicular transport - Chroicocephalus ridibundus (black-headed gull)
KEGG pathway crid04130
Organism: Chroicocephalus ridibundus (black-headed gull) (Eukaryotes > Animals > Birds > other Neoaves)
The steps and any description are KEGG's general ones. This genome's genes are matched to them by orthology.
Only part of this genome's gene assignments is listed here.
Class: Genetic Information Processing > Folding, sorting and degradation

[Interactions and regulation (reference wiring, genes placed by orthology)]
VAMP1/VAMP3/134509457 [VAMP2] activates the complex of SNAP23 + STX1A group (STX1A, STX1B, STX3, STX2, 134520860 [STX1B_2_3]).
VAMP4 activates the complex of SNAP23 + STX1A group.
VAMP4 activates the complex of STX16 + STX6 + VTI1B/VTI1A.
YKT6 activates the complex of VTI1B/VTI1A + STX7.
BET1 activates the complex of SEC22B + GOSR2 + STX5.
SEC22B activates the complex of BNIP1 + USE1 + STX18.

[Genes]
STX1A (134518761): syntaxin 1A [K04560]
STX1B (134508121): syntaxin 1B/2/3 [K08486]
STX3 (134515131): syntaxin 1B/2/3 [K08486]
134520860: syntaxin 1B/2/3 [K08486]
STX2 (134522890): syntaxin 1B/2/3 [K08486]
STX11 (134513106): syntaxin 11 [K08487]
STX19 (134521830): syntaxin 11 [K08487]
STX7 (134513227): syntaxin 7 [K08488]
STX16 (134522449): syntaxin 16 [K08489]
STX5 (134508091): syntaxin 5 [K08490]
STX17 (134511815): syntaxin 17 [K08491]
STX18 (134515839): syntaxin 18 [K08492]
VTI1B (134514054): vesicle transport through interaction with t-SNAREs 1 [K08493]
VTI1A (134516877): vesicle transport through interaction with t-SNAREs 1 [K08493]
GOSR1 (134519033): Golgi SNAP receptor complex member 1 [K08495]
GOSR2 (134524487): Golgi SNAP receptor complex member 2 [K08496]
BNIP1 (134522187): protein transport protein SEC20 [K08497]
STX6 (134519849): syntaxin 6 [K08498]
BET1 (134511224): blocked early in transport 1 [K08504]
USE1 (134526157): unconventional SNARE in the endoplasmic reticulum protein 1 [K08507]
SNAP23 (134514156): synaptosomal-associated protein 23 [K08508]
SNAP29 (134522813): synaptosomal-associated protein 29 [K08509]
VAMP1 (134523968): vesicle-associated membrane protein 1 [K08510]
VAMP8 (134526613): vesicle-associated membrane protein 8 [K08512]
VAMP4 (134519485): vesicle-associated membrane protein 4 [K08513]
134526648: vesicle-associated membrane protein 5 [K08514]
VAMP7 (134520355): vesicle-associated membrane protein 7 [K08515]
YKT6 (134526710): synaptobrevin homolog YKT6 [K08516]
SEC22B (134519969): vesicle transport protein SEC22 [K08517]
134509457: vesicle-associated membrane protein 2-like [K13504]
VAMP3 (134523995): vesicle-associated membrane protein 3 [K13505]
